Protoheme biosynthesis in Allobrachymonas denitrificans DSM 15123

Class: Porphyrin-containing compound metabolism. Proteins placed by automatic annotation (unreviewed entries).

Sub-pathway: protoheme from protoporphyrin-IX
Step 1 of 1: protoporphyrin ferrochelatase (EC 4.98.1.1); coproporphyrin ferrochelatase (EC 4.99.1.9). Genes: hemH (SAMN02745977_01062, A0A1H8FHR3)
  heme b + 2 H(+) = protoporphyrin IX + Fe(2+) [RHEA:22584]
  Fe-coproporphyrin III + 2 H(+) = coproporphyrin III + Fe(2+) [RHEA:49572]

Not placed at a step:
Other members. Genes: SAMN02745977_01461 (A0A1H8H7C8)
